Glutathione biosynthesis in Moellerella wisconsensis ATCC 35017

Class: Sulfur metabolism. Proteins placed by automatic annotation (unreviewed entries).

Sub-pathway: glutathione from L-cysteine and L-glutamate
Step 1 of 2: glutamate--cysteine ligase (EC 6.3.2.2). Genes: gshA (M992_2766, A0A0N1KHT1)
  L-cysteine + L-glutamate + ATP = gamma-L-glutamyl-L-cysteine + ADP + phosphate + H(+) [RHEA:13285]
Step 2 of 2: glutathione synthase (EC 6.3.2.3). Genes: gshB (M992_2807, A0A0N0Z8M3)
  gamma-L-glutamyl-L-cysteine + glycine + ATP = glutathione + ADP + phosphate + H(+) [RHEA:13557]
